Pantoea dispersa MLY101

Carbohydrate-active enzymes of this genome, by CAZy family (locus or protein name [GenBank protein]).
Taxonomy ID: 59814
Lineage: cellular organisms; Bacteria; Pseudomonadati; Pseudomonadota; Gammaproteobacteria; Enterobacterales; Erwiniaceae; Pantoea
Glycoside Hydrolases (GH) in 43 proteins; GlycosylTransferases (GT) in 63 proteins; Carbohydrate Esterases (CE) in 3 proteins; Carbohydrate-Binding Modules (CBM) in 9 proteins

GH1 (4): V8Z79_03940 [WWS97998.1]; V8Z79_20770 [WWS99747.1]; V8Z79_15175 [WWS96488.1]; V8Z79_12150 [WWS95931.1]
GH2 (1): V8Z79_15130 [WWS96480.1]
GH3 (2): V8Z79_13345 (BglX) [WWS96152.1]; V8Z79_11855 (NagZ) [WWS95876.1]
GH4 (1): V8Z79_16485 [WWS96724.1]
GH8 (1): V8Z79_18560 [WWS97103.1]
GH9 (1): V8Z79_04415 [WWS98087.1]
GH13 (3): V8Z79_01110 [WWS97475.1]; V8Z79_20495 (TreY) [WWS99694.1]; V8Z79_00655 (TreC) [WWS97385.1]
GH15 (2): V8Z79_13380 [WWS96159.1]; V8Z79_20635 [WWS99722.1]
GH20 (1): V8Z79_16710 [WWS96766.1]
GH23 (4): V8Z79_03680 (MltC) [WWS97947.1]; V8Z79_03535 (SltY) [WWS99074.1]; V8Z79_11665 (EmtA) [WWS95841.1]; V8Z79_05000 (MltF) [WWS98183.1]
GH23+CBM50+CBM50 (1): V8Z79_15550 (MltD) [WWS96552.1]
GH24 (1): V8Z79_15345 [WWS96516.1]
GH31 (1): V8Z79_08495 [WWS98837.1]
GH32 (1): V8Z79_21155 [WWS99260.1]
GH33 (1): V8Z79_17270 [WWS96870.1]
GH37 (2): V8Z79_16395 (TreF) [WWS99203.1]; V8Z79_11640 (TreA) [WWS95836.1]
GH39 (1): V8Z79_11395 [WWS95792.1]
GH43 (1): V8Z79_16015 [WWS96633.1]
GH73 (3): V8Z79_08305 (FlgJ) [WWS98800.1]; V8Z79_03360 (TssI) [WWS97890.1]; V8Z79_11975 (FlgJ) [WWS95900.1]
GH77 (2): V8Z79_21270 (MalQ) [WWS99281.1]; V8Z79_01090 (MalQ) [WWS97471.1]
GH102 (1): V8Z79_04180 (MltA) [WWS98042.1]
GH103 (1): V8Z79_04440 (MltB) [WWS98091.1]
GH186 (2): V8Z79_06680 [WWS98495.1]; V8Z79_12135 [WWS99160.1]
GHnc (1): V8Z79_11900 (MltG) [WWS95885.1]
GT1 (1): V8Z79_22440 [WWS99503.1]
GT2 (16): V8Z79_21450 (ArnC) [WWS99315.1]; V8Z79_18880 [WWS97160.1]; V8Z79_18900 [WWS97164.1]; V8Z79_17250 [WWS96866.1]; V8Z79_07225 [WWS98597.1]; V8Z79_18545 (BcsA) [WWS97100.1]; V8Z79_18580 (BcsA) [WWS97107.1]; V8Z79_11400 [WWS95793.1]; V8Z79_15275 [WWS96505.1]; V8Z79_12130 (MdoH) [WWS95928.1]; V8Z79_15285 [WWS96507.1]; V8Z79_00670 [WWS97388.1]; V8Z79_04975 [WWS98179.1]; V8Z79_12205 [WWS95941.1]; V8Z79_07230 [WWS98598.1]; V8Z79_12570 [WWS96004.1]
GT4 (8): V8Z79_18890 [WWS97162.1]; V8Z79_11405 [WWS95794.1]; V8Z79_07250 [WWS98602.1]; V8Z79_18830 [WWS97151.1]; V8Z79_07235 [WWS98599.1]; V8Z79_18870 [WWS99220.1]; V8Z79_07330 [WWS98617.1]; V8Z79_07325 [WWS98616.1]
GT4+GT4+GT4 (1): V8Z79_07310 [WWS98613.1]
GT5 (1): V8Z79_17850 (GlgA) [WWS96981.1]
GT8 (2): V8Z79_07505 [WWS98650.1]; V8Z79_17260 [WWS96868.1]
GT9 (4): V8Z79_18860 (RfaC) [WWS97157.1]; V8Z79_18885 (RfaQ) [WWS97161.1]; V8Z79_18855 (RfaF) [WWS97156.1]; V8Z79_00325 [WWS97326.1]
GT14 (1): V8Z79_11365 [WWS95786.1]
GT19 (1): V8Z79_15685 (LpxB) [WWS96573.1]
GT20 (2): V8Z79_21950 [WWS99406.1]; V8Z79_11275 (OtsA) [WWS95772.1]
GT25 (1): V8Z79_07775 [WWS98700.1]
GT26 (1): V8Z79_18395 (WecG) [WWS97071.1]
GT28 (1): V8Z79_16120 (MurG) [WWS96654.1]
GT30 (1): V8Z79_18895 (WaaA) [WWS97163.1]
GT35 (3): V8Z79_21265 (MalP) [WWS99280.1]; V8Z79_17845 (GlgP) [WWS96980.1]; V8Z79_01085 (MalP) [WWS97470.1]
GT41 (1): V8Z79_08130 [WWS98767.1]
GT51 (4): V8Z79_15840 (MrcB) [WWS96603.1]; V8Z79_05105 (PbpC) [WWS99088.1]; V8Z79_01170 (MrcA) [WWS97487.1]; V8Z79_17065 (MtgA) [WWS96832.1]
GT56 (1): V8Z79_18405 [WWS97073.1]
GT81 (1): V8Z79_07920 [WWS98726.1]
GT83 (1): V8Z79_21435 (ArnT) [WWS99805.1]
GT99 (1): V8Z79_07305 [WWS98612.1]
GT101 (1): V8Z79_09750 [WWS95489.1]
GT119 (2): V8Z79_16125 (FtsW) [WWS96655.1]; V8Z79_13990 (MrdB) [WWS99179.1]
GT120 (1): V8Z79_18400 (WzyE) [WWS97072.1]
GT121 (2): V8Z79_18960 [WWS97176.1]; V8Z79_17255 [WWS96867.1]
GT122 (2): V8Z79_00190 [WWS97304.1]; V8Z79_11410 [WWS95795.1]
GTnc (2): V8Z79_10660 [WWS95661.1]; V8Z79_00675 [WWS97389.1]
CE4 (1): V8Z79_15505 (PuuE) [WWS96545.1]
CE9 (1): V8Z79_13845 (NagA) [WWS99178.1]
CE11 (1): V8Z79_16090 (LpxC) [WWS96648.1]
CBM48+GH13 (4): V8Z79_17865 (GlgB) [WWS96984.1]; V8Z79_20490 (GlgX) [WWS99693.1]; V8Z79_20500 (TreZ) [WWS99695.1]; V8Z79_17860 (GlgX) [WWS96983.1]
CBM50 (3): V8Z79_04425 (NlpD) [WWS98089.1]; V8Z79_08775 (MepM) [WWS98890.1]; V8Z79_14905 (LysM) [WWS96436.1]
CBM50+CBM50 (1): V8Z79_01910 (AmiB) [WWS97621.1]